# Multi-process regulation > Rop-GTPase regulatory system > ROP GTPase effector activities

Organism: Avicennia marina
Source: MapMan bin assignment (PLAZA 5.0)

Multi-process regulation > Rop-GTPase regulatory system > ROP GTPase effector activities > GTPase effector (RIP) (7):
MSTRG.21148 MSTRG.17858 MSTRG.10298 MSTRG.19139 MSTRG.6718 MSTRG.12848 MSTRG.26725

Multi-process regulation > Rop-GTPase regulatory system > ROP GTPase effector activities > GTPase effector (RIC) (9):
- MSTRG.13156
- MSTRG.14646
- MSTRG.15970
- MSTRG.18336
- MSTRG.21477
- MSTRG.24594
- MSTRG.328
- MSTRG.7235
- MSTRG.8213

Multi-process regulation > Rop-GTPase regulatory system > ROP GTPase effector activities > GTPase effector (BDR) (14):
- MSTRG.6503
- MSTRG.8981
- MSTRG.20200
- MSTRG.24363
- MSTRG.7094
- MSTRG.4867
- MSTRG.16698
- MSTRG.22231
- MSTRG.16092
- MSTRG.238
- MSTRG.1286
- MSTRG.25048
- MSTRG.1044
- MSTRG.27751

Identifier: 27.4.5
Parent bin: Multi-process regulation > Rop-GTPase regulatory system
Child terms with annotated genes: Multi-process regulation > Rop-GTPase regulatory system > ROP GTPase effector activities > GTPase effector (RIP) (7); Multi-process regulation > Rop-GTPase regulatory system > ROP GTPase effector activities > GTPase effector (RIC) (9); Multi-process regulation > Rop-GTPase regulatory system > ROP GTPase effector activities > GTPase effector (BDR) (14)
